# Arginine and proline metabolism - Sus scrofa (pig)
KEGG pathway ssc00330
Organism: Sus scrofa (pig) (Eukaryotes > Animals > Mammals > Artiodactyla)
Genes are placed on KEGG's reference pathway by orthology. The organism may not use every step.
Class: Metabolism > Amino acid metabolism

[Proline metabolism (module M00972, complete in this genome)]
Step 1: L-Ornithine <=> L-Glutamate 5-semialdehyde. L-Ornithine + 2-Oxoglutarate <=> L-Glutamate 5-semialdehyde + L-Glutamate (R00667, EC 2.6.1.13). Catalysed by ornithine--oxo-acid transaminase: OAT (100156865).
Step 2: L-Glutamate 5-semialdehyde <=> (S)-1-Pyrroline-5-carboxylate. L-Glutamate 5-semialdehyde <=> (S)-1-Pyrroline-5-carboxylate + H2O (R03314). Non-enzymatic.
Step 3: (S)-1-Pyrroline-5-carboxylate <=> L-Proline. L-Proline + NAD+ <=> (S)-1-Pyrroline-5-carboxylate + NADH + H+ (R01248, EC 1.5.1.2). Catalysed by pyrroline-5-carboxylate reductase: PYCR3 (100516800), PYCR2 (100524702), PYCR1 (100620951). Alternatively: L-Proline + NADP+ <=> (S)-1-Pyrroline-5-carboxylate + NADPH + H+ (R01251, EC 1.5.1.2). Catalysed by pyrroline-5-carboxylate reductase: PYCR3, PYCR2, PYCR1.
Step 4: L-Proline => (S)-1-Pyrroline-5-carboxylate. L-Proline + Quinone <=> (S)-1-Pyrroline-5-carboxylate + Hydroquinone (R01253, EC 1.5.5.2). Catalysed by proline dehydrogenase: PRODH (110256626).

[Creatine pathway (module M00047, complete in this genome)]
Step 1: L-Arginine <=> Guanidinoacetate. L-Arginine + Glycine <=> L-Ornithine + Guanidinoacetate (R00565, EC 2.1.4.1). Catalysed by glycine amidinotransferase: GATM (100126844).
Step 2: Guanidinoacetate => Creatine. S-Adenosyl-L-methionine + Guanidinoacetate <=> S-Adenosyl-L-homocysteine + Creatine (R01883, EC 2.1.1.2). Catalysed by guanidinoacetate N-methyltransferase: GAMT (100625146).
Step 3: Creatine => Phosphocreatine. ATP + Creatine <=> ADP + Phosphocreatine (R01881, EC 2.7.3.2). Catalysed by creatine kinase: CKMT1A (100519994), CKB (100627332), CKMT2 (733602); creatine kinase M-type: CKM (397264).
Step 4: Phosphocreatine => Creatinine. Phosphocreatine <=> Creatinine + Orthophosphate (R07420). Non-enzymatic.

[Proline biosynthesis, glutamate => proline (module M00015, complete in this genome)]
Step 1: L-Glutamate => L-Glutamyl 5-phosphate. ATP + L-Glutamate <=> ADP + L-Glutamyl 5-phosphate (R00239, EC 2.7.2.11). Catalysed by delta-1-pyrroline-5-carboxylate synthetase: ALDH18A1 (100151977).
Step 2: L-Glutamyl 5-phosphate => L-Glutamate 5-semialdehyde. L-Glutamate 5-semialdehyde + Orthophosphate + NADP+ <=> L-Glutamyl 5-phosphate + NADPH + H+ (R03313, EC 1.2.1.41). Catalysed by delta-1-pyrroline-5-carboxylate synthetase: ALDH18A1.
Step 3: L-Glutamate 5-semialdehyde <=> (S)-1-Pyrroline-5-carboxylate. L-Glutamate 5-semialdehyde <=> (S)-1-Pyrroline-5-carboxylate + H2O (R03314). Non-enzymatic.
Step 4: (S)-1-Pyrroline-5-carboxylate <=> L-Proline. Reaction R01251 (PYCR3, PYCR2, PYCR1), as in step 3 of module M00972.

[Polyamine biosynthesis, arginine => ornithine => putrescine (module M00134, complete in this genome)]
Step 1: L-Arginine => L-Ornithine. L-Arginine + H2O <=> L-Ornithine + Urea (R00551, EC 3.5.3.1). Catalysed by arginase: ARG2 (100155893), ARG1 (397115).
Step 2: L-Ornithine => Putrescine. L-Ornithine <=> Putrescine + CO2 (R00670, EC 4.1.1.17). Catalysed by ornithine decarboxylase: 100520618, ODC1 (414408).

[GABA biosynthesis, eukaryotes, putrescine => GABA (module M00135, complete in this genome)]
Step 1: Putrescine => N-Acetylputrescine. Reaction R01156. No gene is listed for this step.
Step 2: N-Acetylputrescine => N4-Acetylaminobutanal. N-Acetylputrescine + H2O + Oxygen <=> N4-Acetylaminobutanal + Ammonia + Hydrogen peroxide (R04025, EC 1.4.3.4). Catalysed by monoamine oxidase: MAOA (414424), MAOB (414909).
Step 3: N4-Acetylaminobutanal => 4-Acetamidobutanoate. N4-Acetylaminobutanal + NAD+ + H2O <=> 4-Acetamidobutanoate + NADH + H+ (R05050, EC 1.2.1.3). Catalysed by aldehyde dehydrogenase (NAD+): ALDH1B1 (100156278), ALDH3A2 (100525303), ALDH2 (733685); aldehyde dehydrogenase family 9 member A1: ALDH9A1 (100153809); aldehyde dehydrogenase family 7 member A1: ALDH7A1 (106504110).
Step 4: 4-Acetamidobutanoate => 4-Aminobutanoate. Reaction R01987. No gene is listed for this step.

[Polyamine biosynthesis, arginine => agmatine => putrescine => spermidine (module M00133, partly present)]
Step 1: L-Arginine => Agmatine. L-Arginine <=> Agmatine + CO2 (R00566, EC 4.1.1.19). Catalysed by arginine decarboxylase: AZIN2 (100144439).
Step 2: Agmatine => Putrescine. Reaction R01157. No gene is listed for this step.
Step 3: New starting compound: S-Adenosyl-L-methionine => S-Adenosylmethioninamine. S-Adenosyl-L-methionine + H+ <=> S-Adenosylmethioninamine + CO2 (R00178, EC 4.1.1.50). Catalysed by S-adenosylmethionine decarboxylase: AMD1 (100155925), 100516636.
Step 4: S-Adenosylmethioninamine + Putrescine => Spermidine. S-Adenosylmethioninamine + Putrescine <=> 5'-Methylthioadenosine + Spermidine (R01920, EC 2.5.1.16). Catalysed by spermidine synthase: SRM (414385).

[Further reactions]
L-Glutamate 5-semialdehyde => L-Glutamate. L-Glutamate 5-semialdehyde + NADP+ + H2O <=> L-Glutamate + NADPH + H+ (R13148, EC 1.2.1.88). Catalysed by 1-pyrroline-5-carboxylate dehydrogenase: ALDH4A1 (100820830).
L-Arginine => N(omega)-Hydroxyarginine. L-Arginine + Oxygen + NADPH + H+ <=> N(omega)-Hydroxyarginine + NADP+ + H2O (R00558, EC 1.14.13.39). Catalysed by nitric-oxide synthase, brain: NOS1 (100520934); nitric-oxide synthase, inducible: NOS2 (396859); nitric-oxide synthase, endothelial: NOS3 (397557).
N(omega)-Hydroxyarginine => Nitric oxide. NADPH + 2 N(omega)-Hydroxyarginine + 2 Oxygen + H+ <=> NADP+ + 2 Nitric oxide + 2 L-Citrulline + 2 H2O (R00111, EC 1.14.13.39). Catalysed by nitric-oxide synthase, brain: NOS1; nitric-oxide synthase, inducible: NOS2; nitric-oxide synthase, endothelial: NOS3.
4-Guanidinobutanoate <=> 4-Aminobutanoate. 4-Guanidinobutanoate + H2O <=> 4-Aminobutanoate + Urea (R01990, EC 3.5.3.7). Catalysed by taurocyamine/4-guanidinobutanoate/3-guanidinopropanoate hydrolase: AGMAT (100519548).
4-Aminobutanoate => 4-Guanidinobutanoate. L-Arginine + 4-Aminobutanoate <=> L-Ornithine + 4-Guanidinobutanoate (R01989, EC 2.1.4.1). Catalysed by glycine amidinotransferase: GATM.
4-Aminobutanoate <=> Homocarnosine. ATP + L-Histidine + 4-Aminobutanoate <=> ADP + Orthophosphate + Homocarnosine (R01991, EC 6.3.2.11). Catalysed by carnosine synthase: CARNS1 (100512885).
4-Aminobutanoate => Homocarnosine. Homocarnosine + H2O <=> 4-Aminobutanoate + L-Histidine (R01992, EC 3.4.13.18, 3.4.13.20). Catalysed by beta-Ala-His dipeptidase: CNDP1 (100516053); cytosolic nonspecific dipeptidase: CNDP2 (100158127).
Putrescine => 4-Aminobutyraldehyde. Putrescine + Oxygen + H2O <=> 4-Aminobutyraldehyde + Ammonia + Hydrogen peroxide (R01151, EC 1.4.3.22). Catalysed by diamine oxidase: AOC1 (100517436).
4-Aminobutyraldehyde => 4-Aminobutanoate. 4-Aminobutyraldehyde + NADP+ + H2O <=> 4-Aminobutanoate + NADPH + H+ (R01986, EC 1.2.1.3). Catalysed by aldehyde dehydrogenase (NAD+): ALDH1B1, ALDH3A2, ALDH2; aldehyde dehydrogenase family 9 member A1: ALDH9A1; aldehyde dehydrogenase family 7 member A1: ALDH7A1.
4-Aminobutyraldehyde => 4-Aminobutanoate. 4-Aminobutyraldehyde + NAD+ + H2O <=> 4-Aminobutanoate + NADH + H+ (R02549, EC 1.2.1.3). Catalysed by aldehyde dehydrogenase (NAD+): ALDH1B1, ALDH3A2, ALDH2; aldehyde dehydrogenase family 9 member A1: ALDH9A1; aldehyde dehydrogenase family 7 member A1: ALDH7A1.
Putrescine => N-Acetylputrescine. Acetyl-CoA + Putrescine <=> CoA + N-Acetylputrescine (R01154, EC 2.3.1.57). Catalysed by diamine N-acetyltransferase: SAT2 (100170117), SAT1 (397645).
S-Adenosylmethioninamine + Spermidine => Spermine. S-Adenosylmethioninamine + Spermidine <=> 5'-Methylthioadenosine + Spermine (R02869, EC 2.5.1.22). Catalysed by spermine synthase: SMS (100153052).
Spermine => Spermidine. Spermine + Oxygen + H2O <=> Spermidine + 3-Aminopropanal + Hydrogen peroxide (R09076, EC 1.5.3.16). Catalysed by spermine oxidase: SMOX (100152781).
L-Glutamate 5-semialdehyde => L-Glutamate. L-Glutamate 5-semialdehyde + NAD+ + H2O <=> L-Glutamate + NADH + H+ (R00245, EC 1.2.1.88). Catalysed by 1-pyrroline-5-carboxylate dehydrogenase: ALDH4A1.
(S)-1-Pyrroline-5-carboxylate => L-Glutamate. (S)-1-Pyrroline-5-carboxylate + NAD+ + 2 H2O <=> L-Glutamate + NADH + H+ (R00707, EC 1.2.1.88). Catalysed by 1-pyrroline-5-carboxylate dehydrogenase: ALDH4A1.
L-Proline => Hydroxyproline. L-Proline + 2-Oxoglutarate + Oxygen <=> Hydroxyproline + Succinate + CO2 (R01252, EC 1.14.11.2). Catalysed by prolyl 4-hydroxylase: P4HA1 (100037299), P4HA2 (100623801), P4HA3 (100624543).
L-1-Pyrroline-3-hydroxy-5-carboxylate => Hydroxyproline. Hydroxyproline + NAD+ <=> L-1-Pyrroline-3-hydroxy-5-carboxylate + NADH + H+ (R03291, EC 1.5.1.2). Catalysed by pyrroline-5-carboxylate reductase: PYCR3, PYCR2, PYCR1.
L-1-Pyrroline-3-hydroxy-5-carboxylate => Hydroxyproline. Hydroxyproline + NADP+ <=> L-1-Pyrroline-3-hydroxy-5-carboxylate + NADPH + H+ (R03293, EC 1.5.1.2). Catalysed by pyrroline-5-carboxylate reductase: PYCR3, PYCR2, PYCR1.
L-4-Hydroxyglutamate semialdehyde => L-erythro-4-Hydroxyglutamate. L-erythro-4-Hydroxyglutamate + NADH + H+ <=> L-4-Hydroxyglutamate semialdehyde + NAD+ + H2O (R05051, EC 1.2.1.88). Catalysed by 1-pyrroline-5-carboxylate dehydrogenase: ALDH4A1.
L-erythro-4-Hydroxyglutamate => (4R)-4-Hydroxy-2-oxoglutarate. L-erythro-4-Hydroxyglutamate + 2-Oxoglutarate <=> (4R)-4-Hydroxy-2-oxoglutarate + L-Glutamate (R05052, EC 2.6.1.1). Catalysed by aspartate aminotransferase, cytoplasmic: GOT1L1 (110257165), GOT1 (396967); aspartate aminotransferase, mitochondrial: GOT2 (396968).
(4R)-4-Hydroxy-2-oxoglutarate => Glyoxylate + Pyruvate. (4R)-4-Hydroxy-2-oxoglutarate <=> Pyruvate + Glyoxylate (R00471, EC 4.1.3.16). Catalysed by 4-hydroxy-2-oxoglutarate aldolase: HOGA1 (100153961).
L-1-Pyrroline-3-hydroxy-5-carboxylate => L-erythro-4-Hydroxyglutamate. L-1-Pyrroline-3-hydroxy-5-carboxylate + NAD+ + 2 H2O <=> L-erythro-4-Hydroxyglutamate + NADH + H+ (R04444, EC 1.2.1.88). Catalysed by 1-pyrroline-5-carboxylate dehydrogenase: ALDH4A1.
L-1-Pyrroline-3-hydroxy-5-carboxylate => L-erythro-4-Hydroxyglutamate. L-1-Pyrroline-3-hydroxy-5-carboxylate + NADP+ + 2 H2O <=> L-erythro-4-Hydroxyglutamate + NADPH + H+ (R04445, EC 1.2.1.88). Catalysed by 1-pyrroline-5-carboxylate dehydrogenase: ALDH4A1.
D-Proline => 1-Pyrroline-2-carboxylate. D-Proline + Oxygen <=> 1-Pyrroline-2-carboxylate + Hydrogen peroxide (R02894, EC 1.4.3.3). Catalysed by D-amino-acid oxidase: DAO (397134).
Peptide => L-Proline. Peptide + H2O <=> L-Proline + Peptide (R00135, EC 3.4.11.5). Catalysed by cytosol aminopeptidase: LAP3 (100739583).
trans-3-Hydroxy-L-proline => 1-Pyrroline-2-carboxylate. trans-3-Hydroxy-L-proline <=> 1-Pyrroline-2-carboxylate + H2O (R04374, EC 4.2.1.77). Catalysed by trans-L-3-hydroxyproline dehydratase: L3HYPDH (110262303).

[Compounds on the reference map, across all species]
Peptide; S-Adenosyl-L-methionine; Pyruvate; L-Glutamate; Glyoxylate; L-Arginine; L-Ornithine; Urea; Putrescine; L-Proline; Agmatine; Sarcosine; p-Coumaroyl-CoA; Creatine; Spermidine; 4-Aminobutanoate; Feruloyl-CoA; 5-Aminopentanoate; N-Carbamoylputrescine; L-Aspartate 4-semialdehyde; Nitric oxide; 4-Aminobutyraldehyde; Guanidinoacetate; Spermine; D-Proline; Creatinine; Homocarnosine; 1,3-Diaminopropane; 4-Guanidinobutanoate; N-Carbamoylsarcosine; 5-Amino-2-oxopentanoic acid; S-Adenosylmethioninamine; Hydroxyproline; L-Glutamate 5-semialdehyde; N-Acetyl-L-glutamate 5-semialdehyde; Nopaline; Phosphocreatine; N-Methylhydantoin; 4-Guanidinobutanal; N-Acetylputrescine; 4-Acetamidobutanoate; 4-Guanidinobutanamide; Phosphoguanidinoacetate; L-Glutamyl 5-phosphate; N2-Succinyl-L-arginine; Norspermidine; N2-Succinyl-L-ornithine; 1-Pyrroline-2-carboxylate; 5-Guanidino-2-oxopentanoate; (S)-1-Pyrroline-5-carboxylate; Octopine; L-1-Pyrroline-3-hydroxy-5-carboxylate; trans-3-Hydroxy-L-proline; N-Succinyl-L-glutamate; N-Succinyl-L-glutamate 5-semialdehyde; N(omega)-Hydroxyarginine; N4-Acetylaminobutanal; L-4-Hydroxyglutamate semialdehyde; L-Arginine phosphate; (4R)-4-Hydroxy-2-oxoglutarate; L-erythro-4-Hydroxyglutamate; Feruloylputrescine; gamma-L-Glutamylputrescine; gamma-Glutamyl-gamma-aminobutyraldehyde; 4-(L-gamma-Glutamylamino)butanoate; Carboxyspermidine; Carboxynorspermidine; p-Coumaroylputrescine; cis-3-Hydroxy-L-proline; N1-(3-Aminopropyl)agmatine; N1-[(S)-3-amino-3-carboxypropyl]agmatine

[Modules complete in this genome]
Polyamine biosynthesis, arginine => ornithine => putrescine (M00134)
GABA biosynthesis, eukaryotes, putrescine => GABA (M00135)
Creatine pathway (M00047)
Proline biosynthesis, glutamate => proline (M00015)
Proline degradation, proline => glutamate (M00970)
Proline metabolism (M00972)

[Related pathways]
Citrate cycle (TCA cycle); Arginine biosynthesis; Alanine, aspartate and glutamate metabolism; Glycine, serine and threonine metabolism; Cysteine and methionine metabolism; Lysine degradation; beta-Alanine metabolism; D-Amino acid metabolism; Glutathione metabolism; Glyoxylate and dicarboxylate metabolism; Butanoate metabolism; Pantothenate and CoA biosynthesis

[References]
Haake P and Allen GW. Studies on phosphorylation by phosphoroguanidinates. The mechanism of action of creatine: ATP transphosphorylase (creatine kinase). Proc Natl Acad Sci U S A 68:2691-3 (1971) PMID:5288244
Kurihara S et al. Gamma-glutamyl-gamma-aminobutyrate hydrolase in the putrescine utilization pathway of Escherichia coli K-12. FEMS Microbiol Lett 256:318-23 (2006) doi:10.1111/j.1574-6968.2006.00137.x
Kurihara S et al. A novel putrescine utilization pathway involves gamma-glutamylated intermediates of Escherichia coli K-12. J Biol Chem 280:4602-8 (2005) doi:10.1074/jbc.M411114200
